A KEGG organism pathway
Organism: Trichomonas vaginalis (Eukaryotes > Protists > Metamonada > Trichomonads)
The steps and any description are KEGG's general ones. This genome's genes are matched to them by orthology.

Reactions:
Acetyl-CoA => Acetoacetyl-CoA. 2 Acetyl-CoA <=> CoA + Acetoacetyl-CoA (R00238, EC 2.3.1.9). Catalysed by acetyl-CoA C-acetyltransferase: TVAG_2v0542200, TVAG_2v0983790.
(2S)-Ethylmalonyl-CoA <=> (2R)-Ethylmalonyl-CoA (R09979, EC 5.1.99.1). Catalysed by methylmalonyl-CoA/ethylmalonyl-CoA epimerase: TVAG_2v0965190, TVAG_2v0983900.
(S)-Methylmalonyl-CoA => (R)-Methylmalonyl-CoA. (R)-Methylmalonyl-CoA <=> (S)-Methylmalonyl-CoA (R02765, EC 5.1.99.1). Catalysed by methylmalonyl-CoA/ethylmalonyl-CoA epimerase: TVAG_2v0965190, TVAG_2v0983900.
2-Phosphoglycolate => Glycolate. 2-Phosphoglycolate + H2O <=> Glycolate + Orthophosphate (R01334, EC 3.1.3.18). Catalysed by phosphoglycolate phosphatase: TVAG_2v0442770, TVAG_2v0376450, TVAG_2v0899860.
Glycine => L-Serine. 5,10-Methylenetetrahydrofolate + Glycine + H2O <=> Tetrahydrofolate + L-Serine (R00945, EC 2.1.2.1). Catalysed by glycine hydroxymethyltransferase: TVAG_2v0924270.
Glycine => Ammonia. Glycine + Tetrahydrofolate + NAD+ <=> 5,10-Methylenetetrahydrofolate + Ammonia + CO2 + NADH + H+ (R01221, EC 1.4.1.27). Catalysed by dihydrolipoyl dehydrogenase: TVAG_2v0154220, TVAG_2v0508700; glycine cleavage system H protein: TVAG_2v0408120, TVAG_2v0017350.
(S)-Malate <=> Oxaloacetate. (S)-Malate + NAD+ <=> Oxaloacetate + NADH + H+ (R00342, EC 1.1.1.37). Catalysed by malate dehydrogenase: TVAG_2v0516070, TVAG_2v0089970, TVAG_2v0432090, TVAG_2v0643490, TVAG_2v0923730, TVAG_2v0276020, TVAG_2v0663330, TVAG_2v0477740, TVAG_2v0776680, TVAG_2v0879290, TVAG_2v0654330, TVAG_2v0654320, TVAG_2v0212280, TVAG_2v0341660.
L-Glutamate => L-Glutamine. ATP + L-Glutamate + Ammonia <=> ADP + Orthophosphate + L-Glutamine (R00253, EC 6.3.1.2). Catalysed by glutamine synthetase: TVAG_2v0479970.
Acetate => Acetyl-CoA. ATP + Acetate + CoA <=> AMP + Diphosphate + Acetyl-CoA (R00235, EC 6.2.1.1). Catalysed by acetyl-CoA synthetase: TVAG_2v0982450, TVAG_2v0561990.

Compounds on the reference map, across all species:
Oxygen; CO2; Ammonia; Pyruvate; Acetyl-CoA; L-Glutamate; 2-Oxoglutarate; Hydrogen peroxide; Acetate; Oxaloacetate; Glycine; Succinate; Glyoxylate; Formate; L-Glutamine; L-Serine; Succinyl-CoA; Propanoyl-CoA; Glycerone phosphate; Butanoyl-CoA; (S)-Malate; Citrate; Glycolate; Hydroxypyruvate; 3-Phospho-D-glycerate; Oxalate; D-Glycerate; Glycolaldehyde; Isocitrate; Oxalyl-CoA; Acetoacetyl-CoA; cis-Aconitate; meso-Tartaric acid; 2-Phospho-D-glycerate; (S)-Methylmalonyl-CoA; Formyl-CoA; Crotonoyl-CoA; Pentanoyl-CoA; (R,R)-Tartaric acid; Dihydroxyfumarate; 2-Phosphoglycolate; 4-Hydroxy-2-oxoglutarate; 2-Hydroxy-3-oxopropanoate; D-Ribulose 1,5-bisphosphate; (R)-Methylmalonyl-CoA; Ethylene glycol; Mesaconate; 3-Ethylmalate; 3-Oxalomalate; 3-Propylmalate; Formyl phosphate; 2-Hydroxy-3-oxoadipate; 2-Hydroxy-3-oxosuccinate; trans-2,3-Epoxysuccinate; (R)-3-Hydroxybutanoyl-CoA; L-threo-3-Methylaspartate; L-Malyl-CoA; L-erythro-3-Methylmalyl-CoA; 2-Methylfumaryl-CoA; N-Formylderivatives; (2S)-Ethylmalonyl-CoA; (2S)-Methylsuccinyl-CoA; (2R)-Ethylmalonyl-CoA; D-Ribulose 1-phosphate

This pathway is Glyoxylate and dicarboxylate metabolism - Trichomonas vaginalis.
KEGG pathway tva00630
Class: Metabolism > Carbohydrate metabolism

Related pathways:
Glycolysis / Gluconeogenesis; Citrate cycle (TCA cycle); Pentose phosphate pathway; Ascorbate and aldarate metabolism; Fatty acid degradation; Purine metabolism; Alanine, aspartate and glutamate metabolism; Glycine, serine and threonine metabolism; Pyruvate metabolism; Carbon fixation by Calvin cycle; Vitamin B6 metabolism; Nitrogen metabolism
